L-tryptophan biosynthesis in Salinicoccus sediminis

Class: Amino-acid biosynthesis. Proteins placed by automatic annotation (unreviewed entries).

Sub-pathway: L-tryptophan from chorismate
Step 1 of 5: anthranilate synthase (EC 4.1.3.27). Genes: trpE (WN59_03495, A0A0M2SQE6)
  chorismate + L-glutamine = anthranilate + pyruvate + L-glutamate + H(+) [RHEA:21732]
Step 2 of 5: anthranilate phosphoribosyltransferase (EC 2.4.2.18). Genes: trpD (WN59_10770, A0A0M2SKH9)
  N-(5-phospho-beta-D-ribosyl)anthranilate + diphosphate = 5-phospho-alpha-D-ribose 1-diphosphate + anthranilate [RHEA:11768]
Step 3 of 5: phosphoribosylanthranilate isomerase (EC 5.3.1.24). Genes: trpF (WN59_10760, A0A0M2SN56)
  N-(5-phospho-beta-D-ribosyl)anthranilate = 1-(2-carboxyphenylamino)-1-deoxy-D-ribulose 5-phosphate [RHEA:21540]
Step 4 of 5: indole-3-glycerol-phosphate synthase (EC 4.1.1.48). Genes: trpC (WN59_10765, A0A0M2SK75)
  1-(2-carboxyphenylamino)-1-deoxy-D-ribulose 5-phosphate + H(+) = (1S,2R)-1-C-(indol-3-yl)glycerol 3-phosphate + CO2 + H2O [RHEA:23476]
Step 5 of 5: tryptophan synthase (EC 4.2.1.20). Genes: trpB (WN59_10755, A0A0M2SH65), trpA (WN59_10750, A0A0M2SIE7)
  (1S,2R)-1-C-(indol-3-yl)glycerol 3-phosphate + L-serine = D-glyceraldehyde 3-phosphate + L-tryptophan + H2O [RHEA:10532]
